One subsystem of AGORA2 Bartonella quintana RM 11, a genome-scale metabolic model of Bartonella quintana RM 11, version 2.01: 3 reactions and 3 genes.

1. 4 hydroxybenzoate carboxy lyase phenol forming
   4-hydroxybenzoate + H+ <-> CO2 + Phenol  (cytosol)
   Genes: MF1_RS04070 or RM11_RS02255

2. 4-aminobenzoate,NADPH:oxygen oxidoreductase (1-hydroxylating, decarboxylating)
   4-Aminobenzoate + 2 H+ + NADPH + O2 -> 4-Aminophenol + CO2 + H2O + NADP+  (cytosol)
   Genes: MF1_RS02580

3. 4-aminobenzoate,NADH:oxygen oxidoreductase (1-hydroxylating, decarboxylating)
   4-Aminobenzoate + 2 H+ + NADH + O2 -> 4-Aminophenol + CO2 + H2O + NAD+  (cytosol)
   Genes: MF1_RS02580

Genes: MF1_RS04070, RM11_RS02255, MF1_RS02580

Subsystem: Aminobenzoate degradation